A KEGG organism pathway
Organism: Oricola thermophila (Prokaryotes > Bacteria > Alphaproteobacteria > Oricola)
The steps and any description are KEGG's general ones. This genome's genes are matched to them by orthology.

Reaction sequence 1 (genes listed for only part of it):
1. D-Erythrose 4-phosphate <=> 4-Phospho-D-erythronate. Reaction R01825. No gene is listed for this step.
2. 4-Phospho-D-erythronate <=> 2-Oxo-3-hydroxy-4-phosphobutanoate. Reaction R04210. No gene is listed for this step.
3. 2-Oxo-3-hydroxy-4-phosphobutanoate <=> O-Phospho-4-hydroxy-L-threonine. O-Phospho-4-hydroxy-L-threonine + 2-Oxoglutarate <=> 2-Oxo-3-hydroxy-4-phosphobutanoate + L-Glutamate (R05085, EC 2.6.1.52). Catalysed by phosphoserine aminotransferase: HTY61_00025.
4. O-Phospho-4-hydroxy-L-threonine => 2-Amino-3-oxo-4-phosphonooxybutyrate. O-Phospho-4-hydroxy-L-threonine + NAD+ <=> 2-Amino-3-oxo-4-phosphonooxybutyrate + NADH + H+ (R05681, EC 1.1.1.262). Catalysed by 4-hydroxythreonine-4-phosphate dehydrogenase: pdxA (HTY61_08120).
5. 2-Amino-3-oxo-4-phosphonooxybutyrate => 3-Amino-2-oxopropyl phosphate. 2-Amino-3-oxo-4-phosphonooxybutyrate <=> 3-Amino-2-oxopropyl phosphate + CO2 (R07406, EC 1.1.1.262). Catalysed by 4-hydroxythreonine-4-phosphate dehydrogenase: pdxA.
6. 3-Amino-2-oxopropyl phosphate => Pyridoxine phosphate. 3-Amino-2-oxopropyl phosphate + 1-Deoxy-D-xylulose 5-phosphate <=> Pyridoxine phosphate + Orthophosphate + 2 H2O (R05838, EC 2.6.99.2). Catalysed by pyridoxine 5-phosphate synthase: HTY61_01745.
7. Pyridoxine phosphate => Pyridoxal phosphate. Pyridoxine phosphate + Oxygen <=> Hydrogen peroxide + Pyridoxal phosphate (R00278, EC 1.4.3.5). Catalysed by pyridoxamine 5'-phosphate oxidase: pdxH (HTY61_10730).

Further reactions:
O-Phospho-4-hydroxy-L-threonine => 4-Hydroxy-L-threonine. O-Phospho-4-hydroxy-L-threonine + H2O <=> 4-Hydroxy-L-threonine + Orthophosphate (R05086, EC 4.2.3.1). Catalysed by threonine synthase: HTY61_10585.
Pyridoxal => Pyridoxal phosphate. ATP + Pyridoxal <=> ADP + Pyridoxal phosphate (R00174, EC 2.7.1.35). Catalysed by pyridoxine kinase: pdxY (HTY61_17425).
Pyridoxine <=> Pyridoxal. Pyridoxine + Oxygen <=> Pyridoxal + Hydrogen peroxide (R01711, EC 1.4.3.5). Catalysed by pyridoxamine 5'-phosphate oxidase: pdxH.
Pyridoxine => Pyridoxine phosphate. ATP + Pyridoxine <=> ADP + Pyridoxine phosphate (R01909, EC 2.7.1.35). Catalysed by pyridoxine kinase: pdxY.
Pyridoxamine phosphate => Pyridoxal phosphate. Pyridoxamine phosphate + H2O + Oxygen <=> Pyridoxal phosphate + Ammonia + Hydrogen peroxide (R00277, EC 1.4.3.5). Catalysed by pyridoxamine 5'-phosphate oxidase: pdxH.
Pyridoxamine <=> Pyridoxal. Pyridoxamine + H2O + Oxygen <=> Pyridoxal + Ammonia + Hydrogen peroxide (R01710, EC 1.4.3.5). Catalysed by pyridoxamine 5'-phosphate oxidase: pdxH.
Pyridoxamine => Pyridoxamine phosphate. ATP + Pyridoxamine <=> ADP + Pyridoxamine phosphate (R02493, EC 2.7.1.35). Catalysed by pyridoxine kinase: pdxY.

This pathway is Vitamin B6 metabolism - Oricola thermophila.
KEGG pathway orm00750
Class: Metabolism > Metabolism of cofactors and vitamins
